Pathway: Fructose and mannose metabolism - Fervidobacterium ngatamarikiense
KEGG pathway fng00051
Organism: Fervidobacterium ngatamarikiense (Prokaryotes > Bacteria > Thermotogota > Fervidobacterium)
The steps and any description are KEGG's general ones. This genome's genes are matched to them by orthology.
Only part of this genome's gene assignments is listed here.
Class: Metabolism > Carbohydrate metabolism

[Reactions]
* D-Mannose 6-phosphate <=> D-Mannose 1-phosphate (R01818, EC 5.4.2.8). Catalysed by phosphomannomutase: JM64_00955.
* D-Fructose => D-Fructose 6-phosphate. ATP + D-Fructose <=> ADP + D-Fructose 6-phosphate (R00760, EC 2.7.1.4). Catalysed by fructokinase: JM64_04035.
* D-Fructose 1,6-bisphosphate <=> D-Glyceraldehyde 3-phosphate. D-Fructose 1,6-bisphosphate <=> Glycerone phosphate + D-Glyceraldehyde 3-phosphate (R01068, EC 4.1.2.13). Catalysed by fructose-bisphosphate aldolase, class II: kbaY (JM64_04120).
* D-Glyceraldehyde 3-phosphate <=> Glycerone phosphate (R01015, EC 5.3.1.1). Catalysed by triosephosphate isomerase (TIM): tpiA (JM64_05205).
* D-Fructose 1-phosphate <=> Glycerone phosphate + D-Glyceraldehyde (R02568, EC 4.1.2.13). Catalysed by fructose-bisphosphate aldolase, class II: kbaY.
* D-Allose 6-phosphate <=> D-Allulose 6-phosphate (R09030, EC 5.3.1.6). Catalysed by ribose 5-phosphate isomerase B: JM64_01975.
